Pbr016928.2 targets
Pyrus bretschneideri, PlantRegMap

Method: promoter motif matches that lie in conserved elements or pass the FunTFBS conservation filter

Targets with a functional binding site (FunTFBS) (1):
Pbr036921.1

Targets with a motif in a conserved element (12):
Pbr041033.1, Pbr006216.1, Pbr027836.1, Pbr019693.1, Pbr031942.1, Pbr019652.1, Pbr041819.1, Pbr016422.1, Pbr042116.1, Pbr012461.1, Pbr000282.1, Pbr010633.1
